Organism: Punica granatum
Source: MapMan bin assignment (PLAZA 5.0)

Genes assigned to this bin (30):
PGR031G2336 PGR083G2857 PGR044G0792 PGR142G0972 PGR031G2867 PGR004G0718 PGR042G0775 PGR142G0140 PGR142G0413 PGR142G0667 PGR031G3467 PGR142G2626 PGR042G1332 PGR142G1058 PGR031G2026 PGR107G0002 PGR102G3316 PGR042G3083 PGR107G0003 PGR042G2313 PGR042G0291 PGR102G1244 PGR102G3217 PGR044G0940 PGR031G0511
PGR142G0177 PGR142G0181 PGR102G3256 PGR142G3627 PGR042G0040

MapMan bin: Protein modification > phosphorylation > TKL protein kinase superfamily > G-Lectin protein kinase families > protein kinase (SD-2)
Identifier: 18.4.1.24.2
Parent bin: Protein modification > phosphorylation > TKL protein kinase superfamily > G-Lectin protein kinase families
